Organism: Fragaria vesca
Source: MapMan bin assignment (PLAZA 5.0)

Genes assigned to this bin (1):
- FvH4_6g25460

MapMan bin: Nutrient uptake > nitrogen assimilation > ammonium assimilation > glutamate synthase activities > Fd-dependent glutamate synthase (Fd-GOGAT)
Identifier: 25.1.4.2.1
Parent bin: Nutrient uptake > nitrogen assimilation > ammonium assimilation > glutamate synthase activities
